# Protein modification > glycosylation > N-linked glycosylation > dolichol-phosphate-linked oligosaccharide precursor assembly > ALG13-ALG14 UDP-N-acetylglucosamine transferase heterodimer > membrane-anchor component ALG14

Organism: Zea mays
Source: MapMan bin assignment (PLAZA 5.0)

Genes assigned to this bin (2):
- LOC100274149 (OSJNBa0059D20.8-like protein)
- LOC100285424 (UDP-N-acetylglucosamine transferase subunit ALG14)

Identifier: 18.1.1.4.2.2
Parent bin: Protein modification > glycosylation > N-linked glycosylation > dolichol-phosphate-linked oligosaccharide precursor assembly > ALG13-ALG14 UDP-N-acetylglucosamine transferase heterodimer
